# Lipid metabolism > sphingolipid biosynthesis > glycosylinositol phosphorylceramide (GIPC) biosynthesis

Organism: Trochodendron aralioides
Source: MapMan bin assignment (PLAZA 5.0)

Lipid metabolism > sphingolipid biosynthesis > glycosylinositol phosphorylceramide (GIPC) biosynthesis > inositol phosphorylceramide synthase (IPCS) (5):
TAR369G1025 TAR623G0407 TAR623G1586 TAR633G1949 TAR636G2248

Lipid metabolism > sphingolipid biosynthesis > glycosylinositol phosphorylceramide (GIPC) biosynthesis > inositol phosphorylceramide glucuronosyltransferase (IPUT1) (2):
TAR365G0429 TAR636G0278

Lipid metabolism > sphingolipid biosynthesis > glycosylinositol phosphorylceramide (GIPC) biosynthesis > GIPC mannosyltransferase (GMT1) (2):
TAR375G0673, TAR633G0267

Lipid metabolism > sphingolipid biosynthesis > glycosylinositol phosphorylceramide (GIPC) biosynthesis > GIPC N-acetylglucosamine transferase (GINT1) (1):
TAR623G1307

Identifier: 5.4.14
Parent bin: Lipid metabolism > sphingolipid biosynthesis
Child terms with annotated genes: Lipid metabolism > sphingolipid biosynthesis > glycosylinositol phosphorylceramide (GIPC) biosynthesis > inositol phosphorylceramide synthase (IPCS) (5); Lipid metabolism > sphingolipid biosynthesis > glycosylinositol phosphorylceramide (GIPC) biosynthesis > inositol phosphorylceramide glucuronosyltransferase (IPUT1) (2); Lipid metabolism > sphingolipid biosynthesis > glycosylinositol phosphorylceramide (GIPC) biosynthesis > GIPC mannosyltransferase (GMT1) (2); Lipid metabolism > sphingolipid biosynthesis > glycosylinositol phosphorylceramide (GIPC) biosynthesis > GIPC N-acetylglucosamine transferase (GINT1) (1)
